Organism: Theobroma cacao. Proteins placed by automatic annotation (unreviewed entries).

Sub-pathway: D-glyceraldehyde 3-phosphate and glycerone phosphate from D-glucose
Step 1 of 4: hexokinase (EC 2.7.1.1). Genes: TCM_037776 (A0A061GL96)
  a D-hexose + ATP = a D-hexose 6-phosphate + ADP + H(+) [RHEA:22740]
  D-fructose + ATP = D-fructose 6-phosphate + ADP + H(+) [RHEA:16125]
Step 2 of 4: glucose-6-phosphate isomerase (EC 5.3.1.9). Genes: pgi (TCM_034022, A0A061FBP4), pgi (TCM_034484, A0A061FEB7)
  alpha-D-glucose 6-phosphate = beta-D-fructose 6-phosphate [RHEA:11816]
Step 3 of 4: diphosphate--fructose-6-phosphate 1-phosphotransferase (EC 2.7.1.90). Genes: PFP-BETA (TCM_002156, A0A061DKK7), PFP-BETA (TCM_030310, A0A061GG27)
  beta-D-fructose 6-phosphate + diphosphate = beta-D-fructose 1,6-bisphosphate + phosphate + H(+) [RHEA:13613]
Step 3 of 4: 6-phosphofructokinase (EC 2.7.1.11). Genes: TCM_001005 (A0A061DHK0), PFK (TCM_001005, A0A061DPT5), PFK (TCM_014852, A0A061FZ36), PFK (TCM_028918, A0A061GAP7), PFK (TCM_037235, A0A061GIX6), PFK (TCM_037743, A0A061GM22), PFK (TCM_030467, A0A061GPI4), TCM_037235 (A0A061GRR6)
  beta-D-fructose 6-phosphate + ATP = beta-D-fructose 1,6-bisphosphate + ADP + H(+) [RHEA:16109]
Step 4 of 4: fructose-bisphosphate aldolase (EC 4.1.2.13). Genes: TCM_000246 (A0A061DFD1), TCM_006785 (A0A061DYK6), TCM_008998 (A0A061E4I2), TCM_022455 (A0A061EU04), TCM_030571 (A0A061F4T4)
  beta-D-fructose 1,6-bisphosphate = D-glyceraldehyde 3-phosphate + dihydroxyacetone phosphate [RHEA:14729]

Sub-pathway: pyruvate from D-glyceraldehyde 3-phosphate
Step 3 of 5: phosphoglycerate mutase (2,3-diphosphoglycerate-dependent) (EC 5.4.2.11); phosphoglycerate mutase (2,3-diphosphoglycerate-independent) (EC 5.4.2.12). Genes: TCM_016784 (A0A061ECX9), TCM_019934 (A0A061EIS1), TCM_044630 (A0A061FQA8)
  (2R)-2-phosphoglycerate = (2R)-3-phosphoglycerate [RHEA:15901]
Step 5 of 5: pyruvate kinase (EC 2.7.1.40). Genes: TCM_004233 (A0A061DP52), TCM_007269 (A0A061E0F4), TCM_007642 (A0A061E9N1), TCM_020739 (A0A061ENA4), TCM_022396 (A0A061ETD1), TCM_024362 (A0A061EW39), TCM_025975 (A0A061F042), TCM_043508 (A0A061FPX8), TCM_015300 (A0A061G0L6), TCM_015304 (A0A061G0M1), TCM_015766 (A0A061G3S1), TCM_038629 (A0A061GQL2)
  pyruvate + ATP = phosphoenolpyruvate + ADP + H(+) [RHEA:18157]

Not placed at a step:
Other members. Genes: TCM_000893 (A0A061DHD2), TCM_022427 (A0A061F0S7), TCM_034218 (A0A061FDM9), PFP-ALPHA (TCM_034805, A0A061FEW0), TCM_014458 (A0A061FYC0), TCM_014984 (A0A061G0N4), TCM_015365 (A0A061G2P8), TCM_028902 (A0A061GC00), TCM_040795 (A0A061GTP3), TCM_041694 (A0A061GVG3)

Pathway: glycolysis (carbohydrate degradation) in Theobroma cacao.
